Tetrahydrobiopterin biosynthesis in Poecile atricapillus

Class: Cofactor biosynthesis. Proteins placed by automatic annotation (unreviewed entries).

Other members. Genes: Pts (POEATR_R12941, A0A7K7R0H6)
